L-serine biosynthesis in Regulus satrapa

Class: Amino-acid biosynthesis. Proteins placed by automatic annotation (unreviewed entries).

Sub-pathway: L-serine from 3-phospho-D-glycerate
Step 1 of 3: phosphoglycerate dehydrogenase (EC 1.1.1.95). Genes: Phgdh (REGSAT_R04383, A0A7K4Y1L5)
  (2R)-3-phosphoglycerate + NAD(+) = 3-phosphooxypyruvate + NADH + H(+) [RHEA:12641]
Step 2 of 3: phosphoserine transaminase (EC 2.6.1.52). Genes: Psat1 (REGSAT_R11179, A0A7K4XAY5)
  O-phospho-L-serine + 2-oxoglutarate = 3-phosphooxypyruvate + L-glutamate [RHEA:14329]
Step 3 of 3: phosphoserine phosphatase (EC 3.1.3.3). Genes: Psph (REGSAT_R03096, A0A7K4XNC6)
  O-phospho-L-serine + H2O = L-serine + phosphate [RHEA:21208]
  O-phospho-D-serine + H2O = D-serine + phosphate [RHEA:24873]
